Gluconeogenesis in Vibrio vulnificus

Class: Carbohydrate biosynthesis. Proteins placed by automatic annotation (unreviewed entries).

Member: glucose-6-phosphate isomerase (EC 5.3.1.9). Genes: pgi (Q83WT9)
  alpha-D-glucose 6-phosphate = beta-D-fructose 6-phosphate [RHEA:11816]
